One subsystem of EMBL GEMs Methylobacter marinus A45, a genome-scale metabolic model of Methylobacter marinus A45: 45 reactions and 42 genes.
The model file names no subsystems; reactions are grouped by the subsystem or pathway that their identifiers have in BiGG, VMH, KEGG or MetaCyc, so a group may be only a fragment of its pathway.

- H+ [extracellular space] + 2-Phosphoglycolate [extracellular space] <-> 2-Phosphoglycolate [cytosol] + H+ [cytosol]. 2 Phosphoglycolate transport inout via proton symport, no gene assigned.
- 5-Methylthio-D-ribose [extracellular space] + H+ [extracellular space] <-> 5-Methylthio-D-ribose [cytosol] + H+ [cytosol]. 5 Methylthio D ribose transport inout via proton symport, no gene assigned.
- L Arabinitol [extracellular space] <-> L Arabinitol [cytosol]. L arabinitol transport via passive diffusion, no gene assigned.
- ATP [cytosol] + Calcium [cytosol] + H2O [cytosol] -> ADP [cytosol] + H+ [cytosol] + Phosphate [cytosol] + Calcium [extracellular space]. Calcium efflux  via ABC system (EC 3.6.3, 3.6.3.8), encoded by WP_020157255.1.
- ATP [cytosol] + Cadmium [cytosol] + H2O [cytosol] -> ADP [cytosol] + H+ [cytosol] + Phosphate [cytosol] + Cadmium [extracellular space]. Cadmium transport out via ABC system (EC 3.6.3.46), encoded by WP_027147552.1.
- Cadmium [cytosol] + H+ [extracellular space] + Potassium [extracellular space] -> H+ [cytosol] + Potassium [cytosol] + Cadmium [extracellular space]. Cadminum transport out via antiport, encoded by WP_020159955.1.
- Citrate [extracellular space] + H+ [extracellular space] + Nickel [extracellular space] -> Citrate [cytosol] + H+ [cytosol] + Nickel [cytosol]. Citrate transport in via Ni complex, no gene assigned.
- Co2+ [cytosol] <-> Co2+ [extracellular space]. Cobalt (Co+2) transport via diffusion (extracellular to cytoplasm), encoded by WP_020160298.1.
- H+ [extracellular space] + Chromate [cytosol] -> H+ [cytosol] + Chromate [extracellular space]. Chromate transport out via proton antiport, no gene assigned.
- ATP [cytosol] + Cu2+ [cytosol] + H2O [cytosol] -> ADP [cytosol] + H+ [cytosol] + Phosphate [cytosol] + Cu2+ [extracellular space]. Copper export via ATPase (EC 3.6.3.4), encoded by WP_020160717.1 or WP_020160991.1.
- ATP [cytosol] + H2O [cytosol] + Fe2+ [extracellular space] -> ADP [cytosol] + Fe2+ [cytosol] + H+ [cytosol] + Phosphate [cytosol]. Iron (II) transport via ABC system, encoded by WP_020160707.1 or (WP_020157068.1 and WP_020159747.1).
- ATP [cytosol] + H2O [cytosol] + Fe3+ [extracellular space] -> ADP [cytosol] + Fe3+ [cytosol] + H+ [cytosol] + Phosphate [cytosol]. Iron (III) transport via ABC system (EC 3.6.3.30), encoded by WP_020157068.1 and WP_020159747.1.
- ATP [cytosol] + H2O [cytosol] + 2 Citrate [extracellular space] + Fe3+ [extracellular space] -> ADP [cytosol] + 2 Citrate [cytosol] + Fe3+ [cytosol] + H+ [cytosol] + Phosphate [cytosol]. Iron  III  dicitrate transport via ABC system, encoded by WP_020157074.1.
- Formate [extracellular space] + H+ [extracellular space] -> Formate [cytosol] + H+ [cytosol]. Formate transport in via proton symport, encoded by WP_020159358.1.
- D-Galactose [extracellular space] + H+ [extracellular space] -> D-Galactose [cytosol] + H+ [cytosol]. D galactose transport in via proton symport, encoded by WP_020158470.1.
- ATP [cytosol] + H2O [cytosol] + D-Glucose [extracellular space] -> ADP [cytosol] + D-Glucose [cytosol] + H+ [cytosol] + Phosphate [cytosol]. D-glucose transport via ABC system (EC 3.6.3.17), encoded by WP_020157387.1 and WP_020157388.1 and WP_081917904.1.
- ATP [cytosol] + H2O [cytosol] + Beta-1,3/1,4-glucan (Barley, n=6, Glc beta1->3,4 Glc) [extracellular space] -> ADP [cytosol] + H+ [cytosol] + Phosphate [cytosol] + Beta-1,3/1,4-glucan (Barley, n=6, Glc beta1->3,4 Glc) [cytosol]. Glucan transport via ATP transporter, no gene assigned.
- ATP [cytosol] + H2O [cytosol] + Beta-1,3/1,4-glucan (Barley, n=4, Glc beta1->3,4 Glc) [extracellular space] -> ADP [cytosol] + H+ [cytosol] + Phosphate [cytosol] + Beta-1,3/1,4-glucan (Barley, n=4, Glc beta1->3,4 Glc) [cytosol]. Glucan transport via ATP transporter, no gene assigned.
- L-Glutamate [extracellular space] + H+ [extracellular space] <-> L-Glutamate [cytosol] + H+ [cytosol]. L glutamate transport via proton symport  reversible, encoded by WP_020161164.1.
- L-Glutamate [extracellular space] + Sodium [extracellular space] -> L-Glutamate [cytosol] + Sodium [cytosol]. Na+/glutamate symport, encoded by WP_020161164.1.
- Glycine betaine [extracellular space] + H+ [extracellular space] <-> Glycine betaine [cytosol] + H+ [cytosol]. Glycine betaine transport via proton symport, reversible, no gene assigned.
- H+ [periplasm] + Hexadecanoate (n-C16:0) [periplasm] -> H+ [cytosol] + Hexadecanoate (n-C16:0) [cytosol]. Hexadecanoate transport via proton symport, encoded by WP_020159501.1.
- H+ [extracellular space] + 4-Hydroxyphenylacetate [extracellular space] <-> H+ [cytosol] + 4-Hydroxyphenylacetate [cytosol]. Ydroxyphenylacetate transport in via proton symporter, no gene assigned.
- Potassium [extracellular space] -> Potassium [cytosol]. Potassium transport via uniport (facilitated diffusion), encoded by WP_020157712.1 or (WP_020160502.1 and WP_020160503.1).
- ATP [cytosol] + H2O [cytosol] + Laminaribiose [extracellular space] -> ADP [cytosol] + H+ [cytosol] + Phosphate [cytosol] + Laminaribiose [cytosol]. Laminoribiose transport via ABC-transporter, no gene assigned.
- L-Lysine [cytosol] + H+ [extracellular space] -> H+ [cytosol] + L-Lysine [extracellular space]. L lysine transport out via proton antiport reversible, encoded by WP_020157055.1.
- ATP [cytosol] + H2O [cytosol] + Maltose [extracellular space] -> ADP [cytosol] + H+ [cytosol] + Maltose [cytosol] + Phosphate [cytosol]. Maltose transport via ABC system (EC 3.6.3.19), encoded by WP_020157387.1 and WP_020157388.1 and WP_081917904.1.
- ATP [cytosol] + H2O [cytosol] + Maltoheptaose [extracellular space] -> ADP [cytosol] + H+ [cytosol] + Maltoheptaose [cytosol] + Phosphate [cytosol]. MALTHPabc, encoded by WP_020157387.1 and WP_020157388.1 and WP_081917904.1.
- H+ [periplasm] + L-Malate [periplasm] <-> H+ [cytosol] + L-Malate [cytosol]. Malate transport via diffusion (periplasm to cytosol), no gene assigned.
- Magnesium [extracellular space] -> Magnesium [cytosol]. Magnesium transport in/out via permease (no H+), encoded by WP_020158230.1 or WP_020160298.1 or WP_027147271.1.
- ATP [cytosol] + H2O [cytosol] + Molybdate [extracellular space] -> ADP [cytosol] + H+ [cytosol] + Molybdate [cytosol] + Phosphate [cytosol]. Molybdate transport via ABC system (EC 3.6.3.29), encoded by WP_020159884.1.
- 4 H+ [cytosol] + Sodium [cytosol] + Nicotinamide adenine dinucleotide - reduced [cytosol] + Ubiquinone-8 [cytosol] -> Nicotinamide adenine dinucleotide [cytosol] + Ubiquinol-8 [cytosol] + 3 H+ [periplasm] + Sodium [periplasm]. NADH: quinone oxidoreductas, NQR-type, encoded by WP_020157109.1 and WP_020157110.1 and WP_020157111.1 and WP_020157112.1 and WP_020157113.1 and WP_020157114.1.
- H+ [periplasm] + Ammonium [periplasm] -> H+ [cytosol] + Ammonium [cytosol]. Ammonia ireversible transport (periplasm), encoded by WP_020159457.1 or WP_081917834.1.
- H+ [periplasm] + Octadecanoate (n-C18:0) [periplasm] -> H+ [cytosol] + Octadecanoate (n-C18:0) [cytosol]. Octadecanoate transport via proton symport, encoded by WP_020157321.1.
- H+ [periplasm] + Octadecenoate (n-C18:1) [periplasm] -> H+ [cytosol] + Octadecenoate (n-C18:1) [cytosol]. Octadecenoate transport via proton symport, encoded by WP_020157321.1.
- H+ [extracellular space] + Phenylacetic acid [extracellular space] <-> H+ [cytosol] + Phenylacetic acid [cytosol]. PACt2r, no gene assigned.
- 3 Sodium [extracellular space] + Phosphate [extracellular space] -> 3 Sodium [cytosol] + Phosphate [cytosol]. Phosphate transport in/out via three Na+ symporter, encoded by WP_020160607.1.
- ATP [cytosol] + H2O [cytosol] + D-Ribose [extracellular space] -> ADP [cytosol] + H+ [cytosol] + Phosphate [cytosol] + D-Ribose [cytosol]. D-ribose transport via ABC system (EC 3.6.3.17), encoded by WP_020157387.1 and WP_020157388.1 and WP_081917904.1.
- 3 H+ [cytosol] + Nicotinamide adenine dinucleotide [cytosol] + Ferredoxin (reduced form 4:2) [cytosol] -> Nicotinamide adenine dinucleotide - reduced [cytosol] + 2 H+ [extracellular space] + Ferredoxin (oxidized form 4:2) [cytosol]. Ferredoxin:NAD oxidoreductase ( 2 protons traslocation), encoded by WP_020159596.1 and WP_020159601.1 and WP_020159803.1 and WP_020159804.1 and WP_020159805.1 and WP_020159807.1.
- H+ [extracellular space] + Shikimate [extracellular space] <-> H+ [cytosol] + Shikimate [cytosol]. SKMt2, encoded by WP_020159708.1.
- H+ [extracellular space] + Sulfate [extracellular space] -> H+ [cytosol] + Sulfate [cytosol]. Sulfate transport in via proton symport, encoded by WP_020158588.1.
- Sulfur [extracellular space] <-> Sulfur [cytosol]. Sulfur diffusion, spontaneous (no gene).
- ATP [cytosol] + H2O [cytosol] + Trehalose [extracellular space] -> ADP [cytosol] + H+ [cytosol] + Phosphate [cytosol] + Trehalose [cytosol]. Trehalose  transport via ABC system, encoded by WP_020157387.1 and WP_020157388.1 and WP_081917904.1.
- Phosphoenolpyruvate [cytosol] + Trehalose [extracellular space] -> Pyruvate [cytosol] + Alpha,alpha'-Trehalose 6-phosphate [cytosol]. Trehalose transport via PEP:Pyr PTS (EC 2.7.1.69), no gene assigned.
- Zinc [cytosol] + H+ [extracellular space] + Potassium [extracellular space] -> H+ [cytosol] + Potassium [cytosol] + Zinc [extracellular space]. Zinc transport out via antiport, encoded by WP_020159955.1.

Genes: WP_020157255.1, WP_027147552.1, WP_020159955.1, WP_020160298.1, WP_020160717.1, WP_020160991.1, WP_020160707.1, WP_020157068.1, WP_020159747.1, WP_020157074.1, WP_020159358.1, WP_020158470.1, WP_020157387.1, WP_020157388.1, WP_081917904.1, WP_020161164.1, WP_020159501.1, WP_020157712.1, WP_020160502.1, WP_020160503.1, WP_020157055.1, WP_020158230.1, WP_027147271.1, WP_020159884.1, WP_020157109.1, WP_020157110.1, WP_020157111.1, WP_020157112.1, WP_020157113.1, WP_020157114.1, WP_020159457.1, WP_081917834.1, WP_020157321.1, WP_020160607.1, WP_020159596.1, WP_020159601.1, WP_020159803.1, WP_020159804.1, WP_020159805.1, WP_020159807.1, WP_020159708.1, WP_020158588.1

Subsystem: Transport